# Aminobenzoate degradation - Ferroplasma acidiphilum
KEGG pathway fai00627
Organism: Ferroplasma acidiphilum (Prokaryotes > Archaea > Thermoplasmatota > Ferroplasma)
Derived from the reference map by orthology, which does not show that the pathway is active here.
Class: Metabolism > Xenobiotics biodegradation and metabolism

## Reactions
Benzoyl phosphate => Benzoate. Benzoyl phosphate + H2O <=> Benzoate + Orthophosphate (R01421, EC 3.6.1.7). Catalysed by acylphosphatase: FAD_1557.
4-Hydroxyphenylglyoxylate => 4-Hydroxybenzaldehyde. 4-Hydroxyphenylglyoxylate <=> 4-Hydroxybenzaldehyde + CO2 (R02672, EC 4.1.1.7). Catalysed by benzoylformate decarboxylase: FAD_0543, FAD_0751.
alpha-Oxo-benzeneacetic acid => Benzaldehyde. alpha-Oxo-benzeneacetic acid <=> Benzaldehyde + CO2 (R01764, EC 4.1.1.7). Catalysed by benzoylformate decarboxylase: FAD_0543, FAD_0751.
Phenol => 4-Hydroxybenzoate. 4-Hydroxybenzoate <=> Phenol + CO2 (R01238, EC 4.1.1.61). Catalysed by flavin prenyltransferase: FAD_0270.
